Target: Mier1
Organism: Rattus norvegicus (translated from human by orthology)
Evidence: text mining, prediction, high-throughput screens or automatic expansion of pathway diagrams; not curated as such by hand
Identifier: A0A8I5ZWG7

Text-mined or predicted regulation:
1. Sp1 (Transcription factor Sp1) induces transcription of Mier1 [ExTRI; PMID 15117948]
2. Tp53 (Cellular tumor antigen p53) regulates transcription of Mier1 [PAZAR, DoRothEA confidence D; PMID 21394211]
3. Transcription factors without a cited paper, each regulates transcription of Mier1: A0A8I5ZMQ8, A6KC47, E2f4, Egr1, Esr1, Ets1, Fos, Foxa1, Foxp1, Gata2, Hnf4a [PAZAR, DoRothEA confidence D]; Adnp, Arid2, Etv1, Foxj2, Irf1, Irf2, Klf1, Nfyb, Nrf1, Zhx2 [ReMap, DoRothEA confidence D]; Pax5 [ENCODE-proximal]